# Biotin-Carboxyl Carrier Protein Assembly (SMP0361558)

Organism: Kingella oralis ATCC 51147
Category: Metabolite Pathway / Metabolic
Propagated by homology from SMP0002079

## Reactions among these elements
1. Adenosine triphosphate + Biotin + Biotin-Carboxyl Carrying Protein => Hydrogen Ion + Adenosine monophosphate + Pyrophosphate + Biotinylated [BCCP monomer]; catalyst: biotin-[acetyl-CoA carboxylase] synthetase
2. Biotinylated [BCCP monomer] => a biotinylated [BCCP dimer]

## Proteins
Acetyl-coenzyme A carboxylase carboxyl transferase subunit beta; Biotin carboxyl carrier protein of acetyl-CoA carboxylase

## Genes in the diagram
accD

## Compounds and other labels in the diagram
a biotinylated [BCCP dimer]; Acetyl-CoA; Adenosine diphosphate; Adenosine monophosphate; Adenosine triphosphate; Biotin; Biotin-Carboxyl Carrying Protein; Biotinylated [BCCP monomer]; carboxylated-biotinylated [BCCP dimer]; Hydrogen carbonate; Hydrogen Ion; Malonyl-CoA; Phosphate; Pyrophosphate; Water

## Description
The assembly of a biotin-carboxyl carrier protein starts with a biotin carboxyl carrier protein monomer interacting with an ATP, and a biotin through a biotin -acetyl-coa-carboxylase ligase resulting in the release of a hydrogen ion, an AMP, a diphosphate and a biotynylated BCCP monomer. The latter compound reacts spontaneously to create a biotinylated BCCP dimer. This compound in turn reacts with a hydrogen carbonate and an ATP driven biotin carboxylase resulting in the release of ADP, a hydrogen Ion , a phosphate and a carboxylated biotinylated BCCP dimer. This complex can be degraded by reacting with water, an acetyl0CoA, and an ATP driven acetyl-CoA carboxyltransferase resulting in the release of a hydrogen ion, a phosphate, an ADP, a malonyl-CoA and a biotynylated BCCP dimer